# Monobactam biosynthesis - Firmicutes bacterium ASF500
KEGG pathway fbs00261
Organism: Firmicutes bacterium ASF500 (Prokaryotes > Bacteria > other Bacillota > unclassified Bacillota)
The steps and any description are KEGG's general ones. This genome's genes are matched to them by orthology.
Only part of this genome's gene assignments is listed here.
Class: Metabolism > Biosynthesis of other secondary metabolites

Monobactams are beta-lactam antibiotics containing a monocyclic beta-lactam nucleus, which is structurally different from penicillin and cephalosporin core structures with another fused ring. This diagram shows biosynthesis of nocardicin A, a naturally occurring monobactam, via the pentapeptide formed by condensation of L-4-hydroxyphenylglycine (L-pHPG), L-arginine and L-serine. Other naturally occurring monobactams are also shown but the biosynthetic pathway is not yet fully characterized. Sulfazecin and other 3-aminomonobactamic acid derivatives are derived from serine or threonine, and tabtoxinine-beta-lactam is a phytotoxin. Aztreonam, a synthetic monobactam originally isolated as SQ 26,180 from Chromobacterium violaceum, is the first clinically used monobactam.

## Reactions
- L-Aspartate => 4-Phospho-L-aspartate. ATP + L-Aspartate <=> ADP + 4-Phospho-L-aspartate (R00480, EC 2.7.2.4). Catalysed by aspartate kinase: lysC (N510_003154).
- Pyruvate + L-Aspartate 4-semialdehyde => (2S,4S)-4-Hydroxy-2,3,4,5-tetrahydrodipicolinate. L-Aspartate 4-semialdehyde + Pyruvate <=> (2S,4S)-4-Hydroxy-2,3,4,5-tetrahydrodipicolinate + H2O (R10147, EC 4.3.3.7). Catalysed by 4-hydroxy-tetrahydrodipicolinate synthase: dapA (N510_000374).
- (2S,4S)-4-Hydroxy-2,3,4,5-tetrahydrodipicolinate => 2,3,4,5-Tetrahydrodipicolinate. 2,3,4,5-Tetrahydrodipicolinate + NAD+ + H2O <=> (2S,4S)-4-Hydroxy-2,3,4,5-tetrahydrodipicolinate + NADH + H+ (R04198, EC 1.17.1.8). Catalysed by 4-hydroxy-tetrahydrodipicolinate reductase: dapB (N510_000373).
- (2S,4S)-4-Hydroxy-2,3,4,5-tetrahydrodipicolinate => 2,3,4,5-Tetrahydrodipicolinate. 2,3,4,5-Tetrahydrodipicolinate + NADP+ + H2O <=> (2S,4S)-4-Hydroxy-2,3,4,5-tetrahydrodipicolinate + NADPH + H+ (R04199, EC 1.17.1.8). Catalysed by 4-hydroxy-tetrahydrodipicolinate reductase: dapB.

## Other genes on the map
- asd2 (N510_000380): aspartate-semialdehyde dehydrogenase [K00133; EC 1.2.1.11]
